Organism: Gimibacter soli 6D33, genome GCF_028463845.1 (Alphaproteobacteria); 2 of 2 orthologous groups of one pathway present.

- AceA, Isocitrate lyase (COG2224; EC 4.1.3.1): PH603_RS01025 (WP_289504057.1, 427 aa)
- AceB, Malate synthase (COG2225; EC 2.3.3.9): PH603_RS01020 (WP_289504056.1, 536 aa)

Pathway or system: TCA cycle, glyoxylate bypass.
